Organism: Ileibacterium valens. Proteins placed by automatic annotation (unreviewed entries).

Other members. Genes: BO222_10645 (A0A1U7NDT5)

Pathway: butanoate metabolism (lipid metabolism) in Ileibacterium valens.
